# Caprolactam degradation - Pseudidiomarina andamanensis
KEGG pathway panm00930
Organism: Pseudidiomarina andamanensis (Prokaryotes > Bacteria > other Gammaproteobacteria > Pseudidiomarina)
Derived from the reference map by orthology, which does not show that the pathway is active here.
Only part of this genome's gene assignments is listed here.
Class: Metabolism > Xenobiotics biodegradation and metabolism

Reactions:
- 5-Carboxy-2-pentenoyl-CoA => (3S)-3-Hydroxyadipyl-CoA. 5-Carboxy-2-pentenoyl-CoA + H2O <=> (3S)-3-Hydroxyadipyl-CoA (R06942, EC 4.2.1.17). Catalysed by 3-hydroxyacyl-CoA dehydrogenase / enoyl-CoA hydratase / 3-hydroxybutyryl-CoA epimerase: fadJ (D3795_00940); 3-hydroxyacyl-CoA dehydrogenase / enoyl-CoA hydratase / 3-hydroxybutyryl-CoA epimerase / enoyl-CoA isomerase: fadB (D3795_09130).
- (3S)-3-Hydroxyadipyl-CoA => 3-Oxoadipyl-CoA. (3S)-3-Hydroxyadipyl-CoA + NAD+ <=> 3-Oxoadipyl-CoA + NADH + H+ (R06941, EC 1.1.1.35). Catalysed by 3-hydroxyacyl-CoA dehydrogenase / enoyl-CoA hydratase / 3-hydroxybutyryl-CoA epimerase: fadJ; 3-hydroxyacyl-CoA dehydrogenase / enoyl-CoA hydratase / 3-hydroxybutyryl-CoA epimerase / enoyl-CoA isomerase: fadB.
